Proline biosynthesis in Photobacterium profundum SS9

Genome GCF_000196255.1 (Gammaproteobacteria); 4 of 4 orthologous groups present.

- ProB, Glutamate 5-kinase (COG0263; EC 2.7.2.11): PBPR_RS04240 (WP_011217589.1, 378 aa)
- ProA, Gamma-glutamyl phosphate reductase (COG0014; EC 1.2.1.41): PBPR_RS04245 (WP_011217590.1, 418 aa)
- ProC, Pyrroline-5-carboxylate reductase (COG0345; EC 1.5.1.2): PBPR_RS15995 (WP_011219714.1, 272 aa)
- OCDMu, Ornithine cyclodeaminase (COG2423; EC 4.3.1.12): PBPR_RS18495 (WP_011220135.1, 322 aa)
